Organism: Candidatus Pelagibacter IMCC9063, genome GCF_000195085.1 (Alphaproteobacteria); 2 of 8 orthologous groups of one pathway present.

- CysC, Adenylylsulfate kinase (COG0529; EC 2.7.1.25): SAR11G3_RS00570 (WP_013694768.1, 162 aa)
- CysK, Cysteine synthase (COG0031; EC 2.5.1.47): SAR11G3_RS05040 (WP_013695721.1, 331 aa)
Not found in this genome: CysN (COG2895), MET3 (COG2046), CysH (COG0175), CysJ (COG0369), CysI (COG0155), CysE (COG1045)

Pathway or system: Cysteine biosynthesis.
